Cellular respiration > oxidative phosphorylation > NADH dehydrogenase complex > non-core modules > component NduFS5
Triticum aestivum, MapMan bin assignment (PLAZA 5.0)

Identifier: 2.4.1.4.4
Parent bin: Cellular respiration > oxidative phosphorylation > NADH dehydrogenase complex > non-core modules

Genes assigned to this bin (3):
- LOC123152677 (NADH dehydrogenase [ubiquinone] iron-sulfur protein 5-B)
- LOC123160258 (NADH dehydrogenase [ubiquinone] iron-sulfur protein 5-B)
- LOC123167721 (NADH dehydrogenase [ubiquinone] iron-sulfur protein 5-B)
